Lipoprotein biosynthesis (N-acyl transfer) in Poseidonocella sedimentorum

Class: Protein modification. Proteins placed by automatic annotation (unreviewed entries).

Member: apolipoprotein N-acyltransferase (EC 2.3.1.269). Genes: lnt (SAMN04515673_104237, A0A1I6DQ31)
  N-terminal S-1,2-diacyl-sn-glyceryl-L-cysteinyl-[lipoprotein] + a glycerophospholipid = N-acyl-S-1,2-diacyl-sn-glyceryl-L-cysteinyl-[lipoprotein] + a 2-acyl-sn-glycero-3-phospholipid + H(+) [RHEA:48228]
